AGORA2 Lactobacillus animalis ERR2221280: Glutathione metabolism
Organism: Lactobacillus animalis ERR2221280
3 reactions and 6 genes.
Reactions are grouped by the subsystem they have in other AGORA2 strains.

1. Alanyl Aminopeptidase (Cys-Gly), EC 3.4.11.1, 3.4.11.2, 3.4.11.23, 3.4.13.-, 3.4.13.18
   L-cysteinylglycine + H2O -> L-cysteine + Glycine  (cytoplasm)
   Genes: ERR2221280.contigs.RAST.CDS.421 or ERR2221280.contigs.RAST.CDS.985

2. Gamma-Glutamylcysteine Synthetase, EC 6.3.2.2
   ATP + L-cysteine + L-glutamate -> ADP + gamma-L-Glutamyl-L-cysteine + H+ + phosphate  (cytoplasm)
   Genes: ERR2221280.contigs.RAST.CDS.603 or ERR2221280.contigs.RAST.CDS.602 or ERR2221280.contigs.RAST.CDS.605 or ERR2221280.contigs.RAST.CDS.604

3. Gamma-glutamyltransferase, EC 2.3.2.2
   L-cysteinylglycine + L-glutamate -> Reduced glutathione + H2O  (cytoplasm)

Genes: ERR2221280.contigs.RAST.CDS.421, ERR2221280.contigs.RAST.CDS.985, ERR2221280.contigs.RAST.CDS.603, ERR2221280.contigs.RAST.CDS.602, ERR2221280.contigs.RAST.CDS.605, ERR2221280.contigs.RAST.CDS.604